Organism: Thiopseudomonas denitrificans. Proteins placed by automatic annotation (unreviewed entries).

Sub-pathway: D-fructose 6-phosphate from N-acetylneuraminate
Step 5 of 5: glucosamine-6-phosphate deaminase (EC 3.5.99.6). Genes: nagB (DFQ45_11446, A0A4R6TW04)
  alpha-D-glucosamine 6-phosphate + H2O = beta-D-fructose 6-phosphate + NH4(+) [RHEA:12172]

Pathway: N-acetylneuraminate degradation (amino-sugar metabolism) in Thiopseudomonas denitrificans.
